# Cytoskeleton organisation > actin and tubulin folding > CCT chaperonin folding complex > subunit epsilon (CCT5)

Organism: Quercus lobata
Source: MapMan bin assignment (PLAZA 5.0)

Genes assigned to this bin (1):
- LOC115982363 (T-complex protein 1 subunit epsilon)

Identifier: 20.3.1.5
Parent bin: Cytoskeleton organisation > actin and tubulin folding > CCT chaperonin folding complex
